Lysine biosynthesis - Caldicellulosiruptor saccharolyticus
KEGG pathway csc00300
Organism: Caldicellulosiruptor saccharolyticus (Prokaryotes > Bacteria > other Bacillota > Caldicellulosiruptor)
Genes are placed on KEGG's reference pathway by orthology. The organism may not use every step.
Class: Metabolism > Amino acid metabolism

[Lysine biosynthesis, DAP aminotransferase pathway, aspartate => lysine (module M00527, complete in this genome)]
1) L-Aspartate => 4-Phospho-L-aspartate. ATP + L-Aspartate <=> ADP + 4-Phospho-L-aspartate (R00480, EC 2.7.2.4). Catalysed by aspartate kinase: Csac_0991.
2) 4-Phospho-L-aspartate => L-Aspartate 4-semialdehyde. L-Aspartate 4-semialdehyde + Orthophosphate + NADP+ <=> 4-Phospho-L-aspartate + NADPH + H+ (R02291, EC 1.2.1.11). Catalysed by aspartate-semialdehyde dehydrogenase: Csac_1584.
3) L-Aspartate 4-semialdehyde => (2S,4S)-4-Hydroxy-2,3,4,5-tetrahydrodipicolinate. L-Aspartate 4-semialdehyde + Pyruvate <=> (2S,4S)-4-Hydroxy-2,3,4,5-tetrahydrodipicolinate + H2O (R10147, EC 4.3.3.7). Catalysed by 4-hydroxy-tetrahydrodipicolinate synthase: Csac_1583, Csac_2743.
4) (2S,4S)-4-Hydroxy-2,3,4,5-tetrahydrodipicolinate => 2,3,4,5-Tetrahydrodipicolinate. 2,3,4,5-Tetrahydrodipicolinate + NAD+ + H2O <=> (2S,4S)-4-Hydroxy-2,3,4,5-tetrahydrodipicolinate + NADH + H+ (R04198, EC 1.17.1.8). Catalysed by 4-hydroxy-tetrahydrodipicolinate reductase: Csac_1582. Alternatively: 2,3,4,5-Tetrahydrodipicolinate + NADP+ + H2O <=> (2S,4S)-4-Hydroxy-2,3,4,5-tetrahydrodipicolinate + NADPH + H+ (R04199, EC 1.17.1.8). Catalysed by 4-hydroxy-tetrahydrodipicolinate reductase: Csac_1582.
5) 2,3,4,5-Tetrahydrodipicolinate <=> LL-2,6-Diaminoheptanedioate. LL-2,6-Diaminoheptanedioate + 2-Oxoglutarate <=> 2,3,4,5-Tetrahydrodipicolinate + L-Glutamate + H2O (R07613, EC 2.6.1.83). Catalysed by LL-diaminopimelate aminotransferase: Csac_0772.
6) LL-2,6-Diaminoheptanedioate <=> meso-2,6-Diaminoheptanedioate (R02735, EC 5.1.1.7). Catalysed by diaminopimelate epimerase: Csac_1315.
7) meso-2,6-Diaminoheptanedioate => L-Lysine. meso-2,6-Diaminoheptanedioate <=> L-Lysine + CO2 (R00451, EC 4.1.1.20). Catalysed by diaminopimelate decarboxylase: Csac_0935.

[Lysine biosynthesis, succinyl-DAP pathway, aspartate => lysine (module M00016, partly present)]
1) L-Aspartate => 4-Phospho-L-aspartate. Reaction R00480 (Csac_0991), as in step 1 of module M00527.
2) 4-Phospho-L-aspartate => L-Aspartate 4-semialdehyde. Reaction R02291 (Csac_1584), as in step 2 of module M00527.
3) L-Aspartate 4-semialdehyde => (2S,4S)-4-Hydroxy-2,3,4,5-tetrahydrodipicolinate. Reaction R10147 (Csac_1583, Csac_2743), as in step 3 of module M00527.
4) (2S,4S)-4-Hydroxy-2,3,4,5-tetrahydrodipicolinate => 2,3,4,5-Tetrahydrodipicolinate. Reaction R04198 (Csac_1582), as in step 4 of module M00527. Alternatively: Reaction R04199 (Csac_1582), as in step 4 of module M00527.
5) 2,3,4,5-Tetrahydrodipicolinate => N-Succinyl-2-L-amino-6-oxoheptanedioate. Reaction R04365. No gene is listed for this step.
6) N-Succinyl-2-L-amino-6-oxoheptanedioate <=> N-Succinyl-LL-2,6-diaminoheptanedioate. N-Succinyl-LL-2,6-diaminoheptanedioate + 2-Oxoglutarate <=> N-Succinyl-2-L-amino-6-oxoheptanedioate + L-Glutamate (R04475, EC 2.6.1.17). Catalysed by acetylornithine/N-succinyldiaminopimelate aminotransferase: Csac_2379.
7) N-Succinyl-LL-2,6-diaminoheptanedioate => LL-2,6-Diaminoheptanedioate. N-Succinyl-LL-2,6-diaminoheptanedioate + H2O <=> Succinate + LL-2,6-Diaminoheptanedioate (R02734, EC 3.5.1.18). Catalysed by succinyl-diaminopimelate desuccinylase: Csac_0454.
8) LL-2,6-Diaminoheptanedioate <=> meso-2,6-Diaminoheptanedioate. Reaction R02735 (Csac_1315), as in step 6 of module M00527.
9) meso-2,6-Diaminoheptanedioate => L-Lysine. Reaction R00451 (Csac_0935), as in step 7 of module M00527.

[Further reactions]
* meso-2,6-Diaminoheptanedioate => UDP-N-acetylmuramoyl-L-alanyl-gamma-D-glutamyl-meso-2,6-diaminopimelate. ATP + UDP-N-acetylmuramoyl-L-alanyl-D-glutamate + meso-2,6-Diaminoheptanedioate <=> ADP + Orthophosphate + UDP-N-acetylmuramoyl-L-alanyl-gamma-D-glutamyl-meso-2,6-diaminopimelate (R02788, EC 6.3.2.13). Catalysed by UDP-N-acetylmuramoyl-L-alanyl-D-glutamate--2,6-diaminopimelate ligase: Csac_0920.
* UDP-N-acetylmuramoyl-L-alanyl-gamma-D-glutamyl-meso-2,6-diaminopimelate => UDP-N-acetylmuramoyl-L-alanyl-D-glutamyl-6-carboxy-L-lysyl-D-alanyl-D-alanine. ATP + UDP-N-acetylmuramoyl-L-alanyl-gamma-D-glutamyl-meso-2,6-diaminopimelate + D-Alanyl-D-alanine <=> ADP + Orthophosphate + UDP-N-acetylmuramoyl-L-alanyl-D-glutamyl-6-carboxy-L-lysyl-D-alanyl-D-alanine (R04617, EC 6.3.2.10). Catalysed by UDP-N-acetylmuramoyl-tripeptide--D-alanyl-D-alanine ligase: Csac_0921.
* L-Homoserine <=> L-Aspartate 4-semialdehyde. L-Homoserine + NAD+ <=> L-Aspartate 4-semialdehyde + NADH + H+ (R01773, EC 1.1.1.3). Catalysed by homoserine dehydrogenase: Csac_0993.
* L-Homoserine <=> L-Aspartate 4-semialdehyde. L-Homoserine + NADP+ <=> L-Aspartate 4-semialdehyde + NADPH + H+ (R01775, EC 1.1.1.3). Catalysed by homoserine dehydrogenase: Csac_0993.

[Modules complete in this genome]
* Lysine biosynthesis, DAP aminotransferase pathway, aspartate => lysine (M00527)
